Pathway: Ribosome - Mogibacterium neglectum
KEGG pathway mnl03010
Organism: Mogibacterium neglectum (Prokaryotes > Bacteria > Clostridia > Mogibacterium)
Derived from the reference map by orthology, which does not show that the pathway is active here.
Only part of this genome's gene assignments is listed here.
Class: Genetic Information Processing > Translation

## Genes
* rplA (QU661_01655): large subunit ribosomal protein L1 [K02863]
* rplJ (QU661_01660): large subunit ribosomal protein L10 [K02864]
* rplK (QU661_01650): large subunit ribosomal protein L11 [K02867]
* rplM (QU661_06465): 50S ribosomal protein L13 [K02871]
* rplN (QU661_07270): large subunit ribosomal protein L14 [K02874]
* rplO (QU661_07225): large subunit ribosomal protein L15 [K02876]
* rplP (QU661_07285): large subunit ribosomal protein L16 [K02878]
* rplQ (QU661_07175): large subunit ribosomal protein L17 [K02879]
* rplR (QU661_07240): large subunit ribosomal protein L18 [K02881]
* rplT (QU661_04955): large subunit ribosomal protein L20 [K02887]
* rplV (QU661_07295): large subunit ribosomal protein L22 [K02890]
* rplW (QU661_07310): large subunit ribosomal protein L23 [K02892]
* rplX (QU661_07265): large subunit ribosomal protein L24 [K02895]
* rpmA (QU661_04090): large subunit ribosomal protein L27 [K02899]
* rpmB (QU661_04015): large subunit ribosomal protein L28 [K02902]
* rpmC (QU661_07280): large subunit ribosomal protein L29 [K02904]
* rplC (QU661_07320): large subunit ribosomal protein L3 [K02906]
* rpmD (QU661_07230): large subunit ribosomal protein L30 [K02907]
* rpmE (QU661_08110): large subunit ribosomal protein L31 [K02909]
* rpmF (QU661_04050): large subunit ribosomal protein L32 [K02911]
* rpmG (QU661_01635): large subunit ribosomal protein L33 [K02913]
* rpmH (QU661_00010): large subunit ribosomal protein L34 [K02914]
* rpmI (QU661_04960): large subunit ribosomal protein L35 [K02916]
* rpmJ (QU661_07200): large subunit ribosomal protein L36 [K02919]
* rplD (QU661_07315): large subunit ribosomal protein L4 [K02926]
* rplE (QU661_07260): large subunit ribosomal protein L5 [K02931]
* rplL (QU661_01665): large subunit ribosomal protein L7/L12 [K02935]
* rplI (QU661_08205): large subunit ribosomal protein L9 [K02939]
* rpsK (QU661_07190): small subunit ribosomal protein S11 [K02948]
* rpsL (QU661_01680): small subunit ribosomal protein S12 [K02950]
* rpsM (QU661_07195): small subunit ribosomal protein S13 [K02952]
* rpsO (QU661_04790): small subunit ribosomal protein S15 [K02956]
* rpsP (QU661_06845): small subunit ribosomal protein S16 [K02959]
* rpsQ (QU661_07275): small subunit ribosomal protein S17 [K02961]
* rpsR (QU661_00195): small subunit ribosomal protein S18 [K02963]
* rpsS (QU661_07300): small subunit ribosomal protein S19 [K02965]
* rpsB (QU661_02085): small subunit ribosomal protein S2 [K02967]
* rpsT (QU661_06050): small subunit ribosomal protein S20 [K02968]
* rpsU (QU661_05170): small subunit ribosomal protein S21 [K02970]
* rpsC (QU661_07290): small subunit ribosomal protein S3 [K02982]
* rpsD (QU661_07185): small subunit ribosomal protein S4 [K02986]
* rpsE (QU661_07235): small subunit ribosomal protein S5 [K02988]
* rpsF (QU661_00185): small subunit ribosomal protein S6 [K02990]
* rpsG (QU661_01685): small subunit ribosomal protein S7 [K02992]
* rpsH (QU661_07250): small subunit ribosomal protein S8 [K02994]
* rpsI (QU661_06470): small subunit ribosomal protein S9 [K02996]
